Organism: Cicer arietinum ICC4958
Source: Carietinum_icc4958Cyc enzyme list, placed on PMN pathways by enzyme name (computationally predicted pathway/genome database)

Steps:
1. H2O + β-D-fructose 2,6-bisphosphate => phosphate + β-D-fructofuranose 6-phosphate (EC 3.1.3.46)
   enzyme: fructose-2,6-bisphosphatase, encoded by Ca_03797, Ca_12375
   follows step 2
2. β-D-fructofuranose 6-phosphate + ATP => H+ + β-D-fructose 2,6-bisphosphate + ADP (EC 2.7.1.105)
   enzyme: fructose-6P, 2 kinase, encoded by Ca_03797, Ca_22538, Ca_12375

Genes (3): Ca_03797, Ca_12375, Ca_22538

Pathway name: fructose 2,6-bisphosphate biosynthesis

Identifier: PWY66-423
Pathway class: Metabolic Regulator Biosynthesis
Evidence in the reference record: computational

Summary (from the reference record of this pathway):
General Background Fructose-2,6-bisphosphate is a potent allosteric regulator with dual simultaneous functions. It is an activator of phosphofructokinase and an inhibitor of fructose-1,6-bisphosphatase, the key rate-limiting enzymes of glycolysis and gluconeogenesis, respectively [PMID 1657152, 8393580, 7574501]. In plants β-D-fructose 2,6-bisphosphate is a key regulator of primary carbohydrate metabolism in photosynthetic tissues [PMID 10899575]. An increased concentration of intracellular β-D-fructose 2,6-bisphosphate increases glycolytic flux, while at low concentrations of the metabolite, there is a net increase in gluconeogenic flux [PMID 12379646]. The metabolic role of β-D-fructose 2,6-bisphosphate has great potential for therapeutic intervention in type II diabetes [PMID 11165514]. About this Pathway Mammals and plants have bifunctional 6-phosphofructo-2-kinase/fructose-2,6-bisphosphatases (PFK/FBPases) that catalyze both the synthesis and degradation of β-D-fructose 2,6-bisphosphate due to two independent catalytic domains in a single polypeptide chain. The kinase domain is localized within the amino-terminal part of the enzyme, and the bisphosphatase domain is in the carboxy-terminal region [PMID 16839880].TIGAR, a novel p53-inducible protein, only catalyzes the dephosphorylation of β-D-fructose 2,6-bisphosphate. In fungi two different enzymes catalyze the two functions. It has been suggested that the primary role of the enzyme is protection against oxidative stress [PMID 16839880]. It increases flux through gluconeogenesis, which increases the isomerization of β-D-fructofuranose 6-phosphate to D-glucopyranose 6-phosphate. The latter metabolite is diverted into the pentose phosphate pathway resulting in the generation of NADPH required for glutathione-peroxide redox reactions and glutathione-glutaredoxin redox reactions and production of glutathione, an important anti-oxidant.
